Glycosaminoglycan biosynthesis - heparan sulfate / heparin - Onychostruthus taczanowskii (white-rumped snowfinch)
KEGG pathway otc00534
Organism: Onychostruthus taczanowskii (white-rumped snowfinch) (Eukaryotes > Animals > Birds > Passeriformes)
Projected from a reference pathway through KEGG orthologs, so not all of it need apply to this organism.
Class: Metabolism > Glycan biosynthesis and metabolism

Glycosaminoglycan biosynthesis, linkage tetrasaccharide (module M00057, complete in this genome)
(1) [Protein]-L-serine => (Xyl)1 (Ser)1. UDP-D-xylose + [Protein]-L-serine <=> UDP + G00154 (R05925, EC 2.4.2.26). Catalysed by protein xylosyltransferase: XYLT1 (121334556), XYLT2 (121338359).
(2) (Xyl)1 (Ser)1 => (Gal)1 (Xyl)1 (Ser)1. UDP-D-galactose + G00154 <=> UDP + G00155 (R05926, EC 2.4.1.133). Catalysed by xylosylprotein 4-beta-galactosyltransferase: B4GALT7 (121332411).
(3) (Gal)1 (Xyl)1 (Ser)1 => (Gal)2 (Xyl)1 (Ser)1. UDP-D-galactose + G00155 <=> UDP + G00156 (R05927, EC 2.4.1.134). Catalysed by galactosylxylosylprotein 3-beta-galactosyltransferase: B3GALT6 (121344105).
(4) (Gal)2 (Xyl)1 (Ser)1 => (Gal)2 (GlcA)1 (Xyl)1 (Ser)1. UDP-D-glucuronate + G00156 <=> UDP + G00157 (R05928, EC 2.4.1.135). Catalysed by galactosylgalactosylxylosylprotein 3-beta-glucuronosyltransferase 3: 121339074.

Glycosaminoglycan biosynthesis, heparan sulfate backbone (module M00059, complete in this genome)
(1) (Gal)2 (GlcA)1 (Xyl)1 (Ser)1 => (Gal)2 (GlcA)1 (GlcNAc)1 (Xyl)1 (Ser)1. UDP-N-acetyl-D-glucosamine + G00157 <=> UDP + G00162 (R05930, EC 2.4.1.223). Catalysed by alpha-1,4-N-acetylglucosaminyltransferase EXTL2: EXTL2 (121345221); alpha-1,4-N-acetylglucosaminyltransferase EXTL3: EXTL3 (121347459).
(2) (Gal)2 (GlcA)1 (GlcNAc)1 (Xyl)1 (Ser)1 => (Gal)2 (GlcA)2 (GlcNAc)1 (Xyl)1 (Ser)1. UDP-D-glucuronate + G00162 <=> UDP + G00163 (R05935, EC 2.4.1.225). Catalysed by glucuronyl/N-acetylglucosaminyl transferase EXT1: EXT1 (121337462), EXTL1 (121342741); glucuronyl/N-acetylglucosaminyl transferase EXT2: EXT2 (121333361).
(3) (Gal)2 (GlcA)2 (GlcNAc)1 (Xyl)1 (Ser)1 => (Gal)2 (GlcA)2 (GlcNAc)2 (Xyl)1 (Ser)1. UDP-N-acetyl-D-glucosamine + G00163 <=> UDP + G00164 (R05936, EC 2.4.1.224). Catalysed by alpha-1,4-N-acetylglucosaminyltransferase EXTL3: EXTL3.

Further reactions
* G00164 + UDP-D-glucuronate <=> G00165 + UDP (R10138, EC 2.4.1.225). Catalysed by glucuronyl/N-acetylglucosaminyl transferase EXT1: EXT1, EXTL1; glucuronyl/N-acetylglucosaminyl transferase EXT2: EXT2.
* G00165 + UDP-N-acetyl-D-glucosamine <=> G13062 + UDP (R10139, EC 2.4.1.224). Catalysed by glucuronyl/N-acetylglucosaminyl transferase EXT1: EXT1, EXTL1; glucuronyl/N-acetylglucosaminyl transferase EXT2: EXT2.

Other genes on the map
* HS3ST1 (121335081): heparan sulfate glucosamine 3-O-sulfotransferase 1 [K01024; EC 2.8.2.23]
* 121341881: heparan sulfate glucosamine 3-O-sulfotransferase 1-like [K01024; EC 2.8.2.23]
* GLCE (121343512): D-glucuronyl C5-epimerase [K01793; EC 5.1.3.17]
* HS2ST1 (121344986): heparan sulfate 2-O-sulfotransferase HS2ST1 [K02513; EC 2.8.2.-]
* HS6ST1 (121342110): heparan sulfate 6-O-sulfotransferase HS6ST1 [K02514; EC 2.8.2.-]
* NDST1 (121332555): bifunctional heparan sulfate N-deacetylase/N-sulfotransferase 1 [K02576; EC 3.5.1.-, 2.8.2.8]
* NDST2 (121336214): bifunctional heparan sulfate N-deacetylase/N-sulfotransferase 2 [K02577; EC 3.5.1.-, 2.8.2.8]
* 121332961: bifunctional heparan sulfate N-deacetylase/N-sulfotransferase 3 [K02578; EC 3.5.1.-, 2.8.2.8]
* 121331958: bifunctional heparan sulfate N-deacetylase/N-sulfotransferase 4 [K02579; EC 3.5.1.-, 2.8.2.8]
* HS3ST2 (121334515): LOW QUALITY PROTEIN: heparan sulfate glucosamine 3-O-sulfotransferase 2 [K07808; EC 2.8.2.29]
* 121338284: heparan sulfate glucosamine 3-O-sulfotransferase 3B1-like [K07809; EC 2.8.2.30]
* HS6ST2 (121331860): heparan sulfate 6-O-sulfotransferase HS6ST2 [K08102; EC 2.8.2.-]
* HS6ST3 (121345985): heparan sulfate 6-O-sulfotransferase HS6ST3 [K08103; EC 2.8.2.-]
* HS3ST5 (121346185): heparan sulfate glucosamine 3-O-sulfotransferase 5 [K08104; EC 2.8.2.23]

Modules complete in this genome
* Glycosaminoglycan biosynthesis, linkage tetrasaccharide (M00057)
* Glycosaminoglycan biosynthesis, heparan sulfate backbone (M00059)
